Organism: Streptomyces fodineus. Proteins placed by automatic annotation (unreviewed entries).

Member: long-chain-fatty-acyl-CoA reductase (EC 1.2.1.50). Genes: BFF78_41355 (A0A1D7YQ41)
  a long-chain fatty aldehyde + NADP(+) + CoA = a long-chain fatty acyl-CoA + NADPH + H(+) [RHEA:15437]

Pathway: fatty acid reduction for biolumincescence (lipid metabolism) in Streptomyces fodineus.
